Tricarboxylic acid cycle in Siminovitchia fortis

Class: Carbohydrate metabolism. Proteins placed by automatic annotation (unreviewed entries).

Sub-pathway: (S)-malate from fumarate
Step 1 of 1: fumarate hydratase (EC 4.2.1.2). Genes: fumC (D4N35_002175, A0A443J2F8)
  (S)-malate = fumarate + H2O [RHEA:12460]

Sub-pathway: oxaloacetate from (S)-malate (quinone route)
Step 1 of 1: malate dehydrogenase (quinone) (EC 1.1.5.4). Genes: mqo (D4N35_006245, A0A451GBX9)
  (S)-malate + a quinone = a quinol + oxaloacetate [RHEA:46012]

Sub-pathway: isocitrate from oxaloacetate
Step 1 of 2: citrate synthase (unknown stereospecificity) (EC 2.3.3.16); citrate (Si)-synthase (EC 2.3.3.1). Genes: citZ (D4N35_015575, A0A443IL17)
  oxaloacetate + acetyl-CoA + H2O = citrate + CoA + H(+) [RHEA:16845]
Step 2 of 2: aconitate hydratase (EC 4.2.1.3). Genes: acnA (D4N35_011345, A0A443IR04), D4N35_001510 (A0A443J3K6)
  citrate = D-threo-isocitrate [RHEA:10336]

Sub-pathway: succinate from succinyl-CoA (ligase route)
Step 1 of 1: succinate--CoA ligase (ADP-forming) (EC 6.2.1.5); succinate--CoA ligase (GDP-forming) (EC 6.2.1.4). Genes: sucC (D4N35_002780, A0A443J0X6), sucD (D4N35_002785, A0A443J158)
  succinate + ATP + CoA = succinyl-CoA + ADP + phosphate [RHEA:17661]
  GTP + succinate + CoA = succinyl-CoA + GDP + phosphate [RHEA:22120]
